Pathway: Glutathione metabolism - Bartonella schoenbuchensis
KEGG pathway bsch00480
Organism: Bartonella schoenbuchensis (Prokaryotes > Bacteria > Alphaproteobacteria > Bartonella)
Projected from a reference pathway through KEGG orthologs, so not all of it need apply to this organism.
Only part of this genome's gene assignments is listed here.
Class: Metabolism > Metabolism of other amino acids

Reactions
gamma-L-Glutamyl-L-cysteine => Glutathione. ATP + gamma-L-Glutamyl-L-cysteine + Glycine <=> ADP + Orthophosphate + Glutathione (R00497, EC 6.3.2.3). Catalysed by glutathione synthase: gshB (AAJP84_04490).
NADPH + Glutathione disulfide => NADP+ + Glutathione. 2 Glutathione + NADP+ <=> Glutathione disulfide + NADPH + H+ (R00115, EC 1.8.1.7). Catalysed by glutathione reductase (NADPH): gor (AAJP84_02645).
Cys-Gly => Glycine + L-Cysteine. Cys-Gly + H2O <=> L-Cysteine + Glycine (R00899, EC 3.4.11.2). Catalysed by aminopeptidase N: pepN (AAJP84_03405).
R-S-Cysteinylglycine => S-Substituted L-cysteine + Glycine. R-S-Cysteinylglycine + H2O <=> S-Substituted L-cysteine + Glycine (R04951, EC 3.4.11.2). Catalysed by aminopeptidase N: pepN.
